# Integrated stress response (ISR) signaling pathway - Aphis gossypii (cotton aphid)
KEGG pathway ags04156
Organism: Aphis gossypii (cotton aphid) (Eukaryotes > Animals > Insects > other Insecta)
The steps and any description are KEGG's general ones. This genome's genes are matched to them by orthology.
Class: Cellular Processes > Cell growth and death

## Genes
- 114123932: endoplasmic reticulum chaperone BiP [K09490; EC 5.6.1.10]
- 126552030: endoplasmic reticulum chaperone BiP-like [K09490; EC 5.6.1.10]
- Gcn2 (114127538): eIF-2-alpha kinase GCN2 [K16196; EC 2.7.11.1]
- 114133115: gamma-aminobutyric acid receptor-associated protein [K08341]
- Hsp83 (114119293): heat shock protein 83 [K04079]
- Chchd2 (114125274): coiled-coil-helix-coiled-coil-helix domain-containing protein 2 isoform X1 [K22758]
- 114124038: metalloendopeptidase OMA1, mitochondrial-like [K23010; EC 3.4.24.-]
- 114128234: metalloendopeptidase OMA1, mitochondrial-like [K23010; EC 3.4.24.-]
- 114130110: metalloendopeptidase OMA1, mitochondrial-like isoform X1 [K23010; EC 3.4.24.-]
- Lon (114125525): lon protease homolog, mitochondrial [K08675; EC 3.4.21.53]
- eIF2alpha (114130804): eukaryotic translation initiation factor 2 subunit 1 [K03237]
- eIF2beta (114130149): eukaryotic translation initiation factor 2 subunit 2 isoform X1 [K03238]
- eIF2gamma (114120417): eukaryotic translation initiation factor 2 subunit 3 [K03242]
- eIF2Balpha (114129608): translation initiation factor eIF-2B subunit alpha isoform X1 [K03239]
- eIF2Bbeta (114127324): translation initiation factor eIF-2B subunit beta [K03754]
- eIF2Bgamma (114127621): translation initiation factor eIF-2B subunit gamma [K03241]
- eIF2Bdelta (114119369): translation initiation factor eIF-2B subunit delta [K03680]
- eIF2Bepsilon (114128140): translation initiation factor eIF-2B subunit epsilon [K03240]
- tRNA-Met: tRNA-Met [K14230]
- 114126008: serine/threonine-protein phosphatase alpha-2 isoform isoform X2 [K06269; EC 3.1.3.16]
- 114128921: uncharacterized protein LOC114128921 [K06269; EC 3.1.3.16]
- 114129181: serine/threonine-protein phosphatase PP1-beta catalytic subunit [K06269; EC 3.1.3.16]
- crc (114122290): activating transcription factor of chaperone [K04374]
- Hsc70-5 (114124715): stress-70 protein, mitochondrial [K04043]
- Hsp60A (114123326): heat shock protein 60A [K04077; EC 5.6.1.7]
- Tor (114123865): serine/threonine-protein kinase mTOR [K07203; EC 2.7.11.1]
- raptor (114120868): regulatory-associated protein of mTOR isoform X1 [K07204]
- Lst8 (114119945): target of rapamycin complex subunit lst8 [K08266]
- Tti1 (114123844): TELO2-interacting protein 1 homolog [K20403]
- 114121591: putative glutathione-specific gamma-glutamylcyclotransferase 2 isoform X1 [K07232; EC 4.3.2.7]
- 114128385: glutathione-specific gamma-glutamylcyclotransferase 1 isoform X1 [K07232; EC 4.3.2.7]
